Proline degradation in Mariniflexile TRM1-10

Genome GCF_003425985.1 (Bacteroidota); 2 of 2 orthologous groups present.

- AdhE, Succinate-semialdehyde dehydrogenase (COG1012; EC 1.2.1.16): CJ739_RS01175 (WP_117172242.1, 455 aa), CJ739_RS02660 (WP_117172507.1, 542 aa), CJ739_RS03840 (WP_117172723.1, 479 aa), CJ739_RS08285 (WP_117174242.1, 516 aa), CJ739_RS10320 (WP_117175001.1, 530 aa), CJ739_RS15495 (WP_117176924.1, 508 aa), CJ739_RS18030 (WP_117177845.1, 460 aa)
  (1) succinate semialdehyde + NADP(+) + H2O = succinate + NADPH + 2 H(+). (2) succinate semialdehyde + NAD(+) + H2O = succinate + NADH + 2 H(+)
- PutA, Proline dehydrogenase (COG0506; EC 1.5.5.2): CJ739_RS16905 (WP_117177432.1, 392 aa)
  L-proline + a quinone = (S)-1-pyrroline-5-carboxylate + a quinol + H(+)
